2070688.3 (emmamglass/ProbioticsAndWomensHealth): Pentose and glucuronate interconversions
Organism: Rubneribacter badeniensis
5 reactions and 6 genes.
The model file names no subsystems; reactions are grouped by the subsystem or pathway that their identifiers have in BiGG, VMH, KEGG or MetaCyc, so a group may be only a fragment of its pathway.
Gene identifiers with a prefix, such as evi:Echvi_1276, appear to be sequence matches in KEGG and can belong to other species.

reaction | equation | compartment | EC | gene rule | PMID
rxn01306_c: 2-Dehydro-3-Deoxy-D-Pentonate Glycolaldehyde-Lyase (Pyruvate-Forming) | 2-Dehydro-3-deoxy-D-xylonate <-> Glycolaldehyde + Pyruvate | cytosol | 4.1.2.28 | evi:Echvi_1276 | -
rxn01308_c: L-Xylulose 1-Phosphate Glycolaldehyde-Lyase (Glycerone-Phosphate-Forming) | L-Xylulose 1-phosphate <-> Glycerone-phosphate + Glycolaldehyde | cytosol | 4.1.2.19 | ele:Elen_1116 | -
rxn00196_c: 2,5-dioxopentanoate:NADP+ 5-oxidoreductase | 2,5-Dioxopentanoate + H2O + NADP <-> NADPH + 2-Oxoglutarate + 2 H+ | cytosol | 1.2.1.26, 1.2.1.3 | ele:Elen_1838 or eyy:EGYY_06650 | -
rxn01857_c: D-Altronate:NAD+ 3-oxidoreductase | D-Altronate + NAD <-> D-Tagaturonate + NADH + H+ | cytosol | 1.1.1.58 | sbu:SpiBuddy_3010 | -
rxn38117_c: GALU | UTP + Glucose-1-phosphate <-> PPi + UDP-glucose | cytosol | 2.7.7.9 | eyy:EGYY_02190 | -